# Lipid metabolism > glycerolipid biosynthesis > triacylglycerol > acyl-CoA:diacylglycerol acyltransferase activities > acyl-CoA:diacylglycerol acyltransferase (DGAT2)

Organism: Vaccinium macrocarpon
Source: MapMan bin assignment (PLAZA 5.0)

Genes assigned to this bin (4):
vmacro20405, vmacro20407, vmacro20406, vmacro18479

Identifier: 5.2.3.1.2
Parent bin: Lipid metabolism > glycerolipid biosynthesis > triacylglycerol > acyl-CoA:diacylglycerol acyltransferase activities
